Pathway: Vitamin B6 metabolism - Candidatus Nitrospira neomarina
KEGG pathway nneo00750
Organism: Candidatus Nitrospira neomarina (Prokaryotes > Bacteria > Nitrospirota > Nitrospira)
Projected from a reference pathway through KEGG orthologs, so not all of it need apply to this organism.
Class: Metabolism > Metabolism of cofactors and vitamins

Reactions
* 4-Phospho-D-erythronate <=> 2-Oxo-3-hydroxy-4-phosphobutanoate. 4-Phospho-D-erythronate + NAD+ <=> 2-Oxo-3-hydroxy-4-phosphobutanoate + NADH + H+ (R04210, EC 1.1.1.290). Catalysed by erythronate-4-phosphate dehydrogenase: PQG83_01800.
* 2-Oxo-3-hydroxy-4-phosphobutanoate <=> O-Phospho-4-hydroxy-L-threonine. O-Phospho-4-hydroxy-L-threonine + 2-Oxoglutarate <=> 2-Oxo-3-hydroxy-4-phosphobutanoate + L-Glutamate (R05085, EC 2.6.1.52). Catalysed by phosphoserine aminotransferase: serC (PQG83_17375).
* 3-Amino-2-oxopropyl phosphate => Pyridoxine phosphate. 3-Amino-2-oxopropyl phosphate + 1-Deoxy-D-xylulose 5-phosphate <=> Pyridoxine phosphate + Orthophosphate + 2 H2O (R05838, EC 2.6.99.2). Catalysed by pyridoxine 5-phosphate synthase: PQG83_12425.
* O-Phospho-4-hydroxy-L-threonine => 4-Hydroxy-L-threonine. O-Phospho-4-hydroxy-L-threonine + H2O <=> 4-Hydroxy-L-threonine + Orthophosphate (R05086, EC 4.2.3.1). Catalysed by threonine synthase: thrC (PQG83_06740), thrC (PQG83_12410).

Compounds on the reference map, across all species
Pyridoxal phosphate; L-Glutamine; D-Ribose 5-phosphate; D-Glyceraldehyde 3-phosphate; Succinate semialdehyde; Pyridoxal; Glycolaldehyde; D-Erythrose 4-phosphate; Pyridoxine; Pyridoxamine; Pyridoxine phosphate; Pyridoxamine phosphate; 4-Pyridoxate; 4-Pyridoxolactone; 2-(Acetamidomethylene)succinate; 3-Hydroxy-2-methylpyridine-5-carboxylate; 4-Phospho-D-erythronate; 2-(Hydroxymethyl)-4-oxobutanoate; 3-Hydroxy-2-methylpyridine-4,5-dicarboxylate; 2-(Hydroxymethyl)-3-(acetamidomethylene)succinate; 3-Hydroxy-4-hydroxymethyl-2-methylpyridine-5-carboxylate; 2-Methyl-3-hydroxy-5-formylpyridine-4-carboxylate; Isopyridoxal; 5-Pyridoxolactone; 2-Oxo-3-hydroxy-4-phosphobutanoate; O-Phospho-4-hydroxy-L-threonine; 4-Hydroxy-L-threonine; 2-Amino-3-oxo-4-phosphonooxybutyrate; 3-Amino-2-oxopropyl phosphate

Related pathways
* Glycolysis / Gluconeogenesis; Pentose phosphate pathway; Glyoxylate and dicarboxylate metabolism; Butanoate metabolism; Thiamine metabolism
